Pyridoxal 5'-phosphate salvage in Ziziphus jujuba

Class: Cofactor metabolism. Proteins placed by automatic annotation (unreviewed entries).

Other members. Genes: LOC107423638 (A0A6P4AJC7), LOC107423636 (A0A6P4AR54)
